Organism: Arabidopsis thaliana
Source: MapMan bin assignment (PLAZA 5.0)

Genes assigned to this bin (1):
- NSF (AAA-type ATPase family protein)

MapMan bin: Vesicle trafficking > post-Golgi trafficking > target membrane fusion > regulation > regulatory ATPase (NSF/SEC18)
Identifier: 22.3.5.2.4
Parent bin: Vesicle trafficking > post-Golgi trafficking > target membrane fusion > regulation
